One subsystem of EMBL GEMs Planomicrobium flavidum S5 TSA 19, a genome-scale metabolic model of Planomicrobium flavidum S5 TSA 19: 3 reactions and 1 gene.
The model file names no subsystems; reactions are grouped by the subsystem or pathway that their identifiers have in BiGG, VMH, KEGG or MetaCyc, so a group may be only a fragment of its pathway.

1. 4 hydroxyphenylacetate 3 monooxygenase FADH2, EC 1.14.14.9
   FADH2 + O2 + 4-Hydroxyphenylacetate → FAD + H2O + 3-4-Dihydroxyphenylacetate  (cytosol)

2. 3 4 dihydroxyphenylacetate 2 3 dioxygenase, EC 1.13.11.15
   O2 + 3-4-Dihydroxyphenylacetate → H+ + 2-Hydroxy-5-carboxymethylmuconate-Semialdehyde  (cytosol)

3. 5 carboxy 2 oxohept 3 enedioate decarboxylation
   H+ + 5-Carboxy-2-oxohept-3-enedioate → CO2 + 2-Hydroxyhepta-2-4-dienedioate  (cytosol)
   Genes: WP_088005677.1

Subsystem: 4 hydroxyphenylacetate catabolism